One subsystem of AGORA2 Sphingobium amiense NBRC 102518, a genome-scale metabolic model of Sphingobium amiense NBRC 102518, version 2.01: 5 reactions and 5 genes.

- L-2-Amino-6-oxopimelate => H2O + H+ + 2,3,4,5-Tetrahydrodipicolinate in the cytosol. L-2-Amino-6-oxopimelate conversion to 2,3,4,5-Tetrahydrodipicolinate (spontaneous), no gene assigned. MetaNetX MNXR15641.
- H2O + Succinyl-CoA + 2,3,4,5-Tetrahydrodipicolinate => CoA + N-Succinyl-2-L-amino-6-oxoheptanedioate in the cytosol. tetrahydrodipicolinate succinylase (EC 2.3.1.117), encoded by SAM01S_RS01760. MetaNetX MNXR5036.
- H2O + N-Succinyl-LL-2,6-diaminoheptanedioate => LL-2,6-Diaminoheptanedioate + Succinate in the cytosol. succinyl-diaminopimelate desuccinylase (EC 3.5.1.18), encoded by SAM01S_RS19695. MetaNetX MNXR4792.
- LL-2,6-Diaminoheptanedioate <=> meso-2,6-Diaminoheptanedioate in the cytosol. diaminopimelate epimerase (EC 5.1.1.7), encoded by SAM01S_RS17085. MetaNetX MNXR1432.
- meso-2,6-Diaminoheptanedioate + H+ => CO2 + L-lysine in the cytosol. diaminopimelate decarboxylase (EC 4.1.1.20), encoded by SAM01S_RS07565 or SAM01S_RS09775. MetaNetX MNXR1430.

Genes: SAM01S_RS07565, SAM01S_RS09775, SAM01S_RS17085, SAM01S_RS19695, SAM01S_RS01760

Subsystem: Lysine metabolism